Pathway: Carbon fixation pathways in prokaryotes - Flavobacterium litorale
KEGG pathway flo00720
Organism: Flavobacterium litorale (Prokaryotes > Bacteria > Bacteroidota > Flavobacterium)
The steps and any description are KEGG's general ones. This genome's genes are matched to them by orthology.
Class: Metabolism > Energy metabolism

## Reductive citrate cycle (Arnon-Buchanan cycle) (module M00173, partly present)
1. Acetyl-CoA => Pyruvate. Reaction R01196 or R10866. No gene is listed for this step.
2. Pyruvate => Phosphoenolpyruvate. ATP + Pyruvate + H2O <=> AMP + Phosphoenolpyruvate + Orthophosphate (R00199, EC 2.7.9.2). Catalysed by pyruvate, water dikinase: ppsA (K1I41_07480).
3. Phosphoenolpyruvate => Oxaloacetate. Reaction R00345. No gene is listed for this step.
4. Oxaloacetate => (S)-Malate. (S)-Malate + NAD+ <=> Oxaloacetate + NADH + H+ (R00342, EC 1.1.1.37). Catalysed by malate dehydrogenase: K1I41_08000.
5. (S)-Malate <=> Fumarate. (S)-Malate <=> Fumarate + H2O (R01082, EC 4.2.1.2). Catalysed by fumarate hydratase, class II: fumC (K1I41_10580).
6. Fumarate <=> Succinate. Quinone + Succinate <=> Hydroquinone + Fumarate (R02164, EC 1.3.5.1). Catalysed by succinate dehydrogenase flavoprotein subunit: K1I41_02925; succinate dehydrogenase iron-sulfur subunit: K1I41_02920; succinate dehydrogenase cytochrome b subunit: K1I41_02930.
7. Succinate => Succinyl-CoA. ATP + Succinate + CoA <=> ADP + Orthophosphate + Succinyl-CoA (R00405, EC 6.2.1.5). Catalysed by succinyl-CoA synthetase alpha subunit: sucD (K1I41_09975); succinyl-CoA synthetase beta subunit: sucC (K1I41_10075).
8. Succinyl-CoA => 2-Oxoglutarate. Reaction R01197. No gene is listed for this step.
9. 2-Oxoglutarate => Isocitrate. Isocitrate + NADP+ <=> 2-Oxoglutarate + CO2 + NADPH + H+ (R00267, EC 1.1.1.42). Catalysed by isocitrate dehydrogenase: K1I41_03185, K1I41_09635.
10. Isocitrate => cis-Aconitate. Isocitrate <=> cis-Aconitate + H2O (R01900, EC 4.2.1.3). Catalysed by aconitate hydratase: K1I41_00555.
11. cis-Aconitate => Citrate. Citrate <=> cis-Aconitate + H2O (R01325, EC 4.2.1.3). Catalysed by aconitate hydratase: K1I41_00555.
12. Citrate => (3S)-Citryl-CoA. Reaction R01322. No gene is listed for this step.
13. (3S)-Citryl-CoA => Oxaloacetate + Acetyl-CoA. Reaction R00354. No gene is listed for this step.

## Further reactions
* Acetyl-CoA => Malonyl-CoA. ATP + Acetyl-CoA + HCO3- <=> ADP + Orthophosphate + Malonyl-CoA (R00742, EC 6.4.1.2). Catalysed by acetyl-CoA carboxylase, biotin carboxylase subunit: accC (K1I41_02515), accC (K1I41_04940); acetyl-CoA carboxylase carboxyl transferase subunit alpha: K1I41_07470; acetyl-CoA carboxylase carboxyl transferase subunit beta: accD (K1I41_05955); acetyl-CoA carboxylase biotin carboxyl carrier protein: accB (K1I41_02520).
* (S)-Methylmalonyl-CoA => (R)-Methylmalonyl-CoA. (R)-Methylmalonyl-CoA <=> (S)-Methylmalonyl-CoA (R02765, EC 5.1.99.1). Catalysed by methylmalonyl-CoA/ethylmalonyl-CoA epimerase: mce (K1I41_02830).
* (R)-Methylmalonyl-CoA <=> Succinyl-CoA (R00833, EC 5.4.99.2). Catalysed by methylmalonyl-CoA mutase: K1I41_00615, scpA (K1I41_00620).
* Acetoacetyl-CoA => Acetyl-CoA. 2 Acetyl-CoA <=> CoA + Acetoacetyl-CoA (R00238, EC 2.3.1.9). Catalysed by acetyl-CoA C-acetyltransferase: K1I41_08720.
* 10-Formyltetrahydrofolate => 5,10-Methenyltetrahydrofolate. 5,10-Methenyltetrahydrofolate + H2O <=> 10-Formyltetrahydrofolate + H+ (R01655, EC 3.5.4.9). Catalysed by methylenetetrahydrofolate dehydrogenase (NADP+) / methenyltetrahydrofolate cyclohydrolase: K1I41_07275.
* 5,10-Methenyltetrahydrofolate => 5,10-Methylenetetrahydrofolate. 5,10-Methylenetetrahydrofolate + NADP+ <=> 5,10-Methenyltetrahydrofolate + NADPH (R01220, EC 1.5.1.5). Catalysed by methylenetetrahydrofolate dehydrogenase (NADP+) / methenyltetrahydrofolate cyclohydrolase: K1I41_07275.
* Acetate => Acetyl-CoA. ATP + Acetate + CoA <=> AMP + Diphosphate + Acetyl-CoA (R00235, EC 6.2.1.1). Catalysed by acetyl-CoA synthetase: acs (K1I41_10045).
